Galactose metabolism - Nitratifractor salsuginis
KEGG pathway nsa00052
Organism: Nitratifractor salsuginis (Prokaryotes > Bacteria > Campylobacterota > Nitratifractor)
The steps and any description are KEGG's general ones. This genome's genes are matched to them by orthology.
Class: Metabolism > Carbohydrate metabolism

Galactose degradation, Leloir pathway, galactose => alpha-D-glucose-1P (module M00632, partly present):
1) D-Galactose => alpha-D-Galactose. Reaction R10619. No gene is listed for this step.
2) alpha-D-Galactose => alpha-D-Galactose 1-phosphate. Reaction R01092. No gene is listed for this step.
3) alpha-D-Galactose 1-phosphate + UDP-glucose <=> UDP-alpha-D-galactose + D-Glucose 1-phosphate. UDP-glucose + alpha-D-Galactose 1-phosphate <=> D-Glucose 1-phosphate + UDP-alpha-D-galactose (R00955, EC 2.7.7.12). Catalysed by UDPglucose--hexose-1-phosphate uridylyltransferase: Nitsa_0988.
4) UDP-alpha-D-galactose <=> UDP-glucose. UDP-glucose <=> UDP-alpha-D-galactose (R00291, EC 5.1.3.2). Catalysed by UDP-glucose 4-epimerase: Nitsa_1404.

Further reactions:
D-Tagatose 6-phosphate <=> D-Tagatose 1,6-bisphosphate. D-Tagatose 6-phosphate + ATP <=> D-Tagatose 1,6-bisphosphate + ADP (R03236, EC 2.7.1.11). Catalysed by 6-phosphofructokinase 1: Nitsa_1009.
D-Tagatose 6-phosphate <=> D-Tagatose 1,6-bisphosphate. CTP + D-Tagatose 6-phosphate <=> CDP + D-Tagatose 1,6-bisphosphate (R03237, EC 2.7.1.11). Catalysed by 6-phosphofructokinase 1: Nitsa_1009.
D-Tagatose 6-phosphate <=> D-Tagatose 1,6-bisphosphate. UTP + D-Tagatose 6-phosphate <=> UDP + D-Tagatose 1,6-bisphosphate (R03238, EC 2.7.1.11). Catalysed by 6-phosphofructokinase 1: Nitsa_1009.
D-Tagatose 6-phosphate <=> D-Tagatose 1,6-bisphosphate. ITP + D-Tagatose 6-phosphate <=> IDP + D-Tagatose 1,6-bisphosphate (R03239, EC 2.7.1.11). Catalysed by 6-phosphofructokinase 1: Nitsa_1009.
D-Glucose 1-phosphate <=> UDP-glucose. UTP + D-Glucose 1-phosphate <=> Diphosphate + UDP-glucose (R00289, EC 2.7.7.9). Catalysed by UTP--glucose-1-phosphate uridylyltransferase: Nitsa_1406, Nitsa_0627.
D-Glucose 1-phosphate <=> alpha-D-Glucose 6-phosphate (R00959, EC 5.4.2.2). Catalysed by phosphoglucomutase: Nitsa_1006.
